Organism: Cellulomonas uda. Proteins placed by automatic annotation (unreviewed entries).

Sub-pathway: FMN from riboflavin (ATP route)
Step 1 of 1: riboflavin kinase (EC 2.7.1.26); FAD synthase (EC 2.7.7.2). Genes: CUD01_22300 (A0A4Y3KDQ9)
  riboflavin + ATP = FMN + ADP + H(+) [RHEA:14357]
  FMN + ATP + H(+) = FAD + diphosphate [RHEA:17237]

Pathway: FMN biosynthesis (cofactor biosynthesis) in Cellulomonas uda.
